Inorganic Ion Transport and Metabolism in Lactococcus piscium MKFS47
Subsystem of EMBL GEMs Lactococcus piscium MKFS47, a genome-scale metabolic model of Lactococcus piscium MKFS47. It holds 20 reactions and 8 genes.
The model file names no subsystems; reactions are grouped by the subsystem or pathway that their identifiers have in BiGG, VMH, KEGG or MetaCyc, so a group may be only a fragment of its pathway.

- Calcium [cytosol] + Sodium [periplasm] <-> Sodium [cytosol] + Calcium [periplasm]. Calcium / sodium antiporter (1:1), encoded by WP_047915896.1.
- H+ [cytosol] + 2 Chloride [periplasm] -> 2 Chloride [cytosol] + H+ [periplasm]. Chloride transport out via proton antiport (2:1) (periplasm), encoded by WP_047916483.1.
- 4 Cu+ + 4 H+ + O2 -> 4 Cu2+ + 2 H2O in the periplasm. Cuprous Oxidase (Cu+1) (EC 1.16.3), encoded by WP_052727813.1.
- Cu2+ [periplasm] -> Cu2+ [cytosol]. Copper transport in via permease (no H+), no gene assigned.
- ATP [cytosol] + Cu2+ [cytosol] + H2O [cytosol] -> ADP [cytosol] + H+ [cytosol] + Phosphate [cytosol] + Cu2+ [periplasm]. Copper (Cu+2) ABC transporter (periplasm) (EC 3.6.3.4), encoded by WP_047916756.1.
- ATP [cytosol] + H2O [cytosol] + Fe-enterobactin [periplasm] -> ADP [cytosol] + Fe-enterobactin [cytosol] + H+ [cytosol] + Phosphate [cytosol]. Fe-enterobactin transport via ABC system (periplasm) (EC 3.6.3.34), no gene assigned.
- FADH2 + 2 Fe-enterobactin -> 2 Enterochelin + FAD + 2 Fe2+ + 2 H+ in the cytosol. Fe-enterobactin reduction (Fe(III)-unloading), no gene assigned.
- Enterochelin + UDPglucose -> H+ + UDP + Enterobactin monoglycosylated in the cytosol. Glycosyl transferase, no gene assigned.
- UDPglucose + Enterobactin monoglycosylated -> H+ + UDP + Salmochelin-S4 in the cytosol. Glycosyl transferase, no gene assigned.
- Enterochelin [periplasm] + H+ [periplasm] -> H+ [cytosol] + Enterochelin [extracellular space]. Enterochelin transport (secretion periplasm), no gene assigned.
- H+ [periplasm] + Potassium [periplasm] -> H+ [cytosol] + Potassium [cytosol]. Potassium transport in via proton symport (periplasm), encoded by WP_047915086.1.
- ATP [cytosol] + H2O [cytosol] + Magnesium [periplasm] -> ADP [cytosol] + H+ [cytosol] + Magnesium [cytosol] + Phosphate [cytosol]. Magnesium (Mg+2) ABC transporter (ubtake, periplasm) (EC 3.6.3.2), encoded by WP_047914656.1 or WP_047916205.1.
- Ammonium [periplasm] <-> Ammonium [cytosol]. Ammonia reversible transport (periplasm), spontaneous (no gene).
- O2 [periplasm] <-> O2 [cytosol]. O2 transport via diffusion (periplasm), spontaneous (no gene).
- ATP [cytosol] + H2O [cytosol] + Phosphate [periplasm] -> ADP [cytosol] + H+ [cytosol] + 2 Phosphate [cytosol]. Phosphate transport via ABC system (uptake, periplasm) (EC 3.6.3.27), no gene assigned.
- H+ [periplasm] + Salmochelin-S4 [periplasm] -> H+ [cytosol] + Salmochelin-S4 [extracellular space]. Salmochelin S4 transport secretion periplasm, no gene assigned.
- ATP [cytosol] + Co2+ [cytosol] + H2O [cytosol] -> ADP [cytosol] + H+ [cytosol] + Phosphate [cytosol] + Co2+ [periplasm]. Cobalt (Co+2) ABC transporter (periplasm), encoded by WP_047916778.1.
- Co2+ [periplasm] -> Co2+ [cytosol]. Cobalt transport in via permease (no H+), no gene assigned.
- ATP [cytosol] + H2O [cytosol] + Nickel [cytosol] -> ADP [cytosol] + H+ [cytosol] + Phosphate [cytosol] + Nickel [periplasm]. Nickle (Ni+2) ABC transporter (periplasm) (EC 3.6.3.24), no gene assigned.
- ATP [cytosol] + H2O [cytosol] + Nickel [periplasm] -> ADP [cytosol] + H+ [cytosol] + Nickel [cytosol] + Phosphate [cytosol]. Nickel transport via ABC system (uptake, periplasm) (EC 3.6.3.24), encoded by WP_047916205.1.